Organism: Hartmannibacter diazotrophicus E19T, genome GCF_900231165.1 (Alphaproteobacteria); 10 of 11 orthologous groups of one pathway present.

- IlvA, Threonine deaminase (COG1171; EC 4.3.1.19): HDIA_RS06845 (WP_173796197.1, 409 aa), HDIA_RS10430 (WP_099558828.1, 335 aa), HDIA_RS13655 (WP_099556668.1, 329 aa), HDIA_RS20055 (WP_099557768.1, 412 aa)
  L-threonine = 2-oxobutanoate + NH4(+)
- IlvB, Acetolactate synthase large subunit (COG0028; EC 2.2.1.6): HDIA_RS00090 (WP_099553239.1, 573 aa), HDIA_RS01710 (WP_099553784.1, 580 aa), HDIA_RS01720 (WP_099553788.1, 203 aa), HDIA_RS04825 (WP_099554883.1, 555 aa), HDIA_RS15600 (WP_099556991.1, 549 aa), HDIA_RS18795 (WP_099557561.1, 578 aa), HDIA_RS20905 (WP_099557910.1, 579 aa), HDIA_RS21315 (WP_099557980.1, 597 aa), HDIA_RS22245 (WP_245884034.1, 594 aa)
  2 pyruvate + H(+) = (2S)-2-acetolactate + CO2
- IlvH, Acetolactate synthase small subunit (COG0440; EC 2.2.1.6): HDIA_RS22250 (WP_099559099.1, 183 aa)
  2 pyruvate + H(+) = (2S)-2-acetolactate + CO2
- IlvC, Ketol-acid reductoisomerase (COG0059; EC 1.1.1.86): HDIA_RS14335 (WP_099556784.1, 339 aa)
  (1) (2R)-2,3-dihydroxy-3-methylbutanoate + NADP(+) = (2S)-2-acetolactate + NADPH + H(+). (2) (2R,3R)-2,3-dihydroxy-3-methylpentanoate + NADP(+) = (S)-2-ethyl-2-hydroxy-3-oxobutanoate + NADPH + H(+)
- IlvD, Dihydroxyacid dehydratase (COG0129; EC 4.2.1.9): HDIA_RS13720 (WP_099556677.1, 605 aa), HDIA_RS18645 (WP_099557536.1, 614 aa), HDIA_RS23250 (WP_099559116.1, 581 aa)
  (2R)-2,3-dihydroxy-3-methylbutanoate = 3-methyl-2-oxobutanoate + H2O
- LeuA, Isopropylmalate synthase (COG0119; EC 2.3.3.13): HDIA_RS01560 (WP_099553738.1, 389 aa), HDIA_RS11950 (WP_099556372.1, 534 aa), HDIA_RS14310 (WP_099556779.1, 522 aa)
  3-methyl-2-oxobutanoate + acetyl-CoA + H2O = (2S)-2-isopropylmalate + CoA + H(+)
- LeuC, 3-isopropylmalate dehydratase large subunit (COG0065; EC 4.2.1.33): HDIA_RS20185 (WP_099557791.1, 470 aa)
  (2R,3S)-3-isopropylmalate = (2S)-2-isopropylmalate
- LeuD, 3-isopropylmalate dehydratase small subunit (COG0066; EC 4.2.1.33): HDIA_RS18980 (WP_099557591.1, 201 aa)
  (2R,3S)-3-isopropylmalate = (2S)-2-isopropylmalate
- IlvE, Branched-chain amino acid aminotransferase (COG0115; EC 2.6.1.42): HDIA_RS06540 (WP_099555432.1, 284 aa), HDIA_RS11800 (WP_099556345.1, 286 aa), HDIA_RS12535 (WP_099556473.1, 308 aa), HDIA_RS17650 (WP_099557361.1, 298 aa), HDIA_RS23675 (WP_099558466.1, 287 aa)
  L-leucine + 2-oxoglutarate = 4-methyl-2-oxopentanoate + L-glutamate
- AspB, Alanine aminotransferase (COG0436; EC 2.6.1.2): HDIA_RS06440 (WP_099555413.1, 387 aa), HDIA_RS09435 (WP_099555937.1, 384 aa), HDIA_RS09620 (WP_099555968.1, 400 aa), HDIA_RS13910 (WP_099556708.1, 405 aa), HDIA_RS16400 (WP_099557141.1, 377 aa), HDIA_RS17430 (WP_099557323.1, 400 aa), HDIA_RS20215 (WP_099559051.1, 410 aa), HDIA_RS24045 (WP_099558532.1, 402 aa)
  L-alanine + 2-oxoglutarate = pyruvate + L-glutamate
Not found in this genome: TyrB (COG1448)

Pathway or system: Isoleucine, leucine, valine biosynthesis.
